Glyoxylate and dicarboxylate metabolism - Paraburkholderia xenovorans LB400
KEGG pathway bxe00630
Organism: Paraburkholderia xenovorans LB400 (Prokaryotes > Bacteria > Betaproteobacteria > Paraburkholderia)
Projected from a reference pathway through KEGG orthologs, so not all of it need apply to this organism.
Class: Metabolism > Carbohydrate metabolism

[Glyoxylate cycle (module M00012, complete in this genome)]
Step 1: Acetyl-CoA + Oxaloacetate <=> Citrate. Citrate + CoA <=> Acetyl-CoA + H2O + Oxaloacetate (R00351, EC 2.3.3.1, 2.3.3.5). Catalysed by citrate synthase: Bxe_A0781, Bxe_A1721, Bxe_A2716, Bxe_B1134, Bxe_B2890, Bxe_C0986; 2-methylcitrate synthase: Bxe_B2302, Bxe_B2900.
Step 2: Citrate <=> cis-Aconitate. Citrate <=> cis-Aconitate + H2O (R01325, EC 4.2.1.3). Catalysed by aconitate hydratase 2 / 2-methylisocitrate dehydratase: Bxe_B1533; aconitate hydratase A / 2-methylisocitrate dehydratase: Bxe_B2903.
Step 3: cis-Aconitate <=> Isocitrate. Isocitrate <=> cis-Aconitate + H2O (R01900, EC 4.2.1.3). Catalysed by aconitate hydratase 2 / 2-methylisocitrate dehydratase: Bxe_B1533; aconitate hydratase A / 2-methylisocitrate dehydratase: Bxe_B2903.
Step 4: Isocitrate => Glyoxylate. Isocitrate <=> Succinate + Glyoxylate (R00479, EC 4.1.3.1). Catalysed by isocitrate/methylisocitrate lyase: Bxe_A1651.
Step 5: Acetyl-CoA + Glyoxylate <=> (S)-Malate. (S)-Malate + CoA <=> Acetyl-CoA + H2O + Glyoxylate (R00472, EC 2.3.3.9). Catalysed by malate synthase: Bxe_A1647, Bxe_A2223.
Step 6: (S)-Malate <=> Oxaloacetate. (S)-Malate + NAD+ <=> Oxaloacetate + NADH + H+ (R00342, EC 1.1.1.37). Catalysed by malate dehydrogenase: Bxe_B2898.

[Photorespiration (module M00532, partly present)]
Step 1: D-Ribulose 1,5-bisphosphate => 2-Phosphoglycolate + 3-Phospho-D-glycerate. D-Ribulose 1,5-bisphosphate + Oxygen <=> 3-Phospho-D-glycerate + 2-Phosphoglycolate (R03140, EC 4.1.1.39). Catalysed by ribulose-bisphosphate carboxylase large chain: Bxe_B2453; ribulose-bisphosphate carboxylase small chain: Bxe_B2452.
Step 2: 2-Phosphoglycolate => Glycolate. 2-Phosphoglycolate + H2O <=> Glycolate + Orthophosphate (R01334, EC 3.1.3.18). Catalysed by phosphoglycolate phosphatase: Bxe_A0462, Bxe_A1064, Bxe_B2479.
Step 3: Glycolate + Oxygen <=> Glyoxylate + Hydrogen peroxide (R00475, EC 1.1.3.15). Catalysed by glycolate dehydrogenase FAD-linked subunit: Bxe_A2219, Bxe_A3978; glycolate dehydrogenase FAD-binding subunit: Bxe_A2220, Bxe_A3979; glycolate dehydrogenase iron-sulfur subunit: Bxe_A2221, Bxe_A3980.
Step 4: Hydrogen peroxide => Oxygen. 2 Hydrogen peroxide <=> Oxygen + 2 H2O (R00009, EC 1.11.1.6). Catalysed by catalase: Bxe_A3458, Bxe_A3986, Bxe_B1215, Bxe_B1668.
Step 5: From the product of step 3: Glyoxylate + L-Glutamate => 2-Oxoglutarate + Glycine. Glycine + 2-Oxoglutarate <=> Glyoxylate + L-Glutamate (R00372, EC 2.6.1.44, 2.6.1.-). Catalysed by alanine-glyoxylate transaminase / serine-glyoxylate transaminase / serine-pyruvate transaminase: Bxe_B3001; 2-aminoadipate transaminase: Bxe_A3332, Bxe_B2576.
  Alternative to step 5: Glyoxylate => Glycine. L-Alanine + Glyoxylate <=> Pyruvate + Glycine (R00369, EC 2.6.1.44, 2.6.1.-). Catalysed by alanine-glyoxylate transaminase / serine-glyoxylate transaminase / serine-pyruvate transaminase: Bxe_B3001; 2-aminoadipate transaminase: Bxe_A3332, Bxe_B2576.
Step 6: Glycine => L-Serine. 5,10-Methylenetetrahydrofolate + Glycine + H2O <=> Tetrahydrofolate + L-Serine (R00945, EC 2.1.2.1). Catalysed by glycine hydroxymethyltransferase: Bxe_A3914, Bxe_B1585.
Step 7: L-Serine + Glyoxylate <=> Hydroxypyruvate + Glycine (R00588, EC 2.6.1.45). Catalysed by alanine-glyoxylate transaminase / serine-glyoxylate transaminase / serine-pyruvate transaminase: Bxe_B3001.
Step 8: Hydroxypyruvate => D-Glycerate. D-Glycerate + NAD+ <=> Hydroxypyruvate + NADH + H+ (R01388, EC 1.1.1.29, 1.1.1.81). Catalysed by glycerate dehydrogenase: Bxe_B0983; glyoxylate/hydroxypyruvate/2-ketogluconate reductase: Bxe_A1055, Bxe_A1982; glyoxylate/hydroxypyruvate reductase: Bxe_A4269, Bxe_B1490, Bxe_B1979, Bxe_C0770. Alternatively: D-Glycerate + NADP+ <=> Hydroxypyruvate + NADPH + H+ (R01392, EC 1.1.1.79, 1.1.1.81). Catalysed by glyoxylate/hydroxypyruvate/2-ketogluconate reductase: Bxe_A1055, Bxe_A1982; glyoxylate/hydroxypyruvate reductase: Bxe_A4269, Bxe_B1490, Bxe_B1979, Bxe_C0770.
Step 9: D-Glycerate => 3-Phospho-D-glycerate. Reaction R01514. No gene is listed for this step.
Step 10: From the product of step 7: Glycine => Ammonia. Glycine + Tetrahydrofolate + NAD+ <=> 5,10-Methylenetetrahydrofolate + Ammonia + CO2 + NADH + H+ (R01221, EC 1.4.1.27). Catalysed by glycine cleavage system P protein (glycine dehydrogenase): Bxe_A0054; dihydrolipoyl dehydrogenase: Bxe_A1543, Bxe_A2810, Bxe_B0582, Bxe_C0853; glycine cleavage system T protein (aminomethyltransferase): Bxe_A0056; glycine cleavage system H protein: Bxe_A0055.

[Further reactions]
  Acetyl-CoA => Acetoacetyl-CoA. 2 Acetyl-CoA <=> CoA + Acetoacetyl-CoA (R00238, EC 2.3.1.9). Catalysed by acetyl-CoA C-acetyltransferase: Bxe_A2335, Bxe_A2342, Bxe_A2763, Bxe_A2777, Bxe_A4255, Bxe_B0377, Bxe_B0739, Bxe_C0281, Bxe_C0332, Bxe_C0574, Bxe_C0915.
  Acetoacetyl-CoA => (R)-3-Hydroxybutanoyl-CoA. (R)-3-Hydroxybutanoyl-CoA + NADP+ <=> Acetoacetyl-CoA + NADPH + H+ (R01977, EC 1.1.1.36). Catalysed by acetoacetyl-CoA reductase: Bxe_A2341, Bxe_B0354.
  Glyoxylate => 2-Hydroxy-3-oxopropanoate. 2 Glyoxylate <=> 2-Hydroxy-3-oxopropanoate + CO2 (R00013, EC 4.1.1.47). Catalysed by tartronate-semialdehyde synthase: Bxe_A2460.
  Formate <=> CO2. Formate + NAD+ <=> H+ + CO2 + NADH (R00519, EC 1.17.1.9). Catalysed by formate dehydrogenase major subunit: fdhA (Bxe_A0964), Bxe_B2553, Bxe_B2554; formate dehydrogenase iron-sulfur subunit: fdhB (Bxe_A0965), Bxe_B2552; formate dehydrogenase subunit delta: fdhD (Bxe_A0963); formate dehydrogenase subunit gamma: fdhC (Bxe_A0966), Bxe_B2551.
  Oxalyl-CoA => Formyl-CoA. Oxalyl-CoA <=> Formyl-CoA + CO2 (R01908, EC 4.1.1.8). Catalysed by oxalyl-CoA decarboxylase: Bxe_B2759.
  Formyl-CoA => Oxalyl-CoA + Formate. Formyl-CoA + Oxalate <=> Formate + Oxalyl-CoA (R07290, EC 2.8.3.16). Catalysed by formyl-CoA transferase: Bxe_B2267, Bxe_B2760.
  Glycolate <=> Glyoxylate. Glycolate + NADP+ <=> Glyoxylate + NADPH + H+ (R00465, EC 1.1.1.79). Catalysed by glyoxylate/hydroxypyruvate/2-ketogluconate reductase: Bxe_A1055, Bxe_A1982; glyoxylate/hydroxypyruvate reductase: Bxe_A4269, Bxe_B1490, Bxe_B1979, Bxe_C0770.
  Glycolate => Glyoxylate. Glycolate + Acceptor <=> Glyoxylate + Reduced acceptor (R00476, EC 1.1.99.14). Catalysed by glycolate dehydrogenase FAD-linked subunit: Bxe_A2219, Bxe_A3978; glycolate dehydrogenase FAD-binding subunit: Bxe_A2220, Bxe_A3979; glycolate dehydrogenase iron-sulfur subunit: Bxe_A2221, Bxe_A3980.
  Glycolate <=> Glyoxylate. Glycolate + NAD+ <=> Glyoxylate + NADH + H+ (R00717, EC 1.1.1.29). Catalysed by glycerate dehydrogenase: Bxe_B0983.
  L-Glutamate => L-Glutamine. ATP + L-Glutamate + Ammonia <=> ADP + Orthophosphate + L-Glutamine (R00253, EC 6.3.1.2). Catalysed by glutamine synthetase: Bxe_A1522, Bxe_B0942.
  Hydroxypyruvate <=> 2-Hydroxy-3-oxopropanoate (R01394, EC 5.3.1.22). Catalysed by hydroxypyruvate isomerase: Bxe_A2461, Bxe_C0958.
  D-Glycerate <=> 2-Hydroxy-3-oxopropanoate. D-Glycerate + NAD+ <=> 2-Hydroxy-3-oxopropanoate + NADH + H+ (R01745, EC 1.1.1.60). Catalysed by 2-hydroxy-3-oxopropionate reductase: Bxe_A2462, Bxe_C0957.
  D-Glycerate <=> 2-Hydroxy-3-oxopropanoate. D-Glycerate + NADP+ <=> 2-Hydroxy-3-oxopropanoate + NADPH + H+ (R01747, EC 1.1.1.60). Catalysed by 2-hydroxy-3-oxopropionate reductase: Bxe_A2462, Bxe_C0957.
  D-Glycerate => 2-Phospho-D-glycerate. D-Glycerate + ATP <=> 2-Phospho-D-glycerate + ADP (R08572, EC 2.7.1.165). Catalysed by glycerate 2-kinase: Bxe_A2298.
  Acetate => Acetyl-CoA. ATP + Acetate + CoA <=> AMP + Diphosphate + Acetyl-CoA (R00235, EC 6.2.1.1). Catalysed by acetyl-CoA synthetase: Bxe_A1395, Bxe_A1862, Bxe_A2769, Bxe_A3113, Bxe_A3573, Bxe_B1085.
  4-Hydroxy-2-oxoglutarate <=> Pyruvate + Glyoxylate (R00470, EC 4.1.3.42). Catalysed by 2-dehydro-3-deoxyphosphogluconate aldolase / (4S)-4-hydroxy-2-oxoglutarate aldolase: Bxe_A0590.
  N-Formylderivatives => Formate. Formamide + H2O <=> Formate + Ammonia (R00524, EC 3.5.1.49). Catalysed by formamidase: Bxe_B1706.
  N-Formylderivatives => Formate. N-Formyl-L-glutamate + H2O <=> Formate + L-Glutamate (R00525, EC 3.5.1.68). Catalysed by N-formylglutamate deformylase: Bxe_A2941.
  N-Formylderivatives => Formate. 10-Formyltetrahydrofolate + H2O <=> Formate + Tetrahydrofolate (R00944, EC 3.5.1.10). Catalysed by formyltetrahydrofolate deformylase: Bxe_A4112, Bxe_B1575.
  N-Formylderivatives => Formate. L-Formylkynurenine + H2O <=> Formate + L-Kynurenine (R01959, EC 3.5.1.9). Catalysed by arylformamidase: Bxe_A0735.
  meso-Tartaric acid <=> 2-Hydroxy-3-oxosuccinate. meso-Tartaric acid + NAD+ <=> 2-Hydroxy-3-oxosuccinate + NADH + H+ (R02545, EC 1.1.1.93). Catalysed by tartrate dehydrogenase/decarboxylase / D-malate dehydrogenase: Bxe_B1486, Bxe_B1620, Bxe_C0769, Bxe_C1229.
  (R,R)-Tartaric acid <=> 2-Hydroxy-3-oxosuccinate. (R,R)-Tartaric acid + NAD+ <=> 2-Hydroxy-3-oxosuccinate + NADH + H+ (R06180, EC 1.1.1.93). Catalysed by tartrate dehydrogenase/decarboxylase / D-malate dehydrogenase: Bxe_B1486, Bxe_B1620, Bxe_C0769, Bxe_C1229.

[Compounds on the reference map, across all species]
Oxygen; CO2; Ammonia; Pyruvate; Acetyl-CoA; L-Glutamate; 2-Oxoglutarate; Hydrogen peroxide; Acetate; Oxaloacetate; Glycine; Succinate; Glyoxylate; L-Aspartate; Formate; L-Glutamine; L-Serine; Succinyl-CoA; Propanoyl-CoA; Glycerone phosphate; Butanoyl-CoA; (S)-Malate; Citrate; Glycolate; Hydroxypyruvate; 3-Phospho-D-glycerate; Oxalate; D-Glycerate; Glycolaldehyde; Isocitrate; Oxalyl-CoA; Acetoacetyl-CoA; cis-Aconitate; meso-Tartaric acid; 2-Phospho-D-glycerate; (S)-Methylmalonyl-CoA; Formyl-CoA; Crotonoyl-CoA; Pentanoyl-CoA; (R,R)-Tartaric acid; Dihydroxyfumarate; 2-Phosphoglycolate; 4-Hydroxy-2-oxoglutarate; 2-Hydroxy-3-oxopropanoate; D-Ribulose 1,5-bisphosphate; (R)-Methylmalonyl-CoA; Ethylene glycol; Mesaconate; 3-Ethylmalate; 3-Oxalomalate; 3-Propylmalate; Formyl phosphate; 2-Hydroxy-3-oxoadipate; 2-Hydroxy-3-oxosuccinate; trans-2,3-Epoxysuccinate; (R)-3-Hydroxybutanoyl-CoA; L-threo-3-Methylaspartate; L-Malyl-CoA; Iminoaspartate; L-erythro-3-Methylmalyl-CoA; 2-Methylfumaryl-CoA; N-Formylderivatives; (2S)-Ethylmalonyl-CoA; (2S)-Methylsuccinyl-CoA; D-erythro-3-Hydroxyaspartate; (2R)-Ethylmalonyl-CoA; D-Ribulose 1-phosphate

[Modules complete in this genome]
  Glyoxylate cycle (M00012)
  Glycine cleavage system (M00621)

[Related pathways]
  Glycolysis / Gluconeogenesis; Citrate cycle (TCA cycle); Pentose phosphate pathway; Ascorbate and aldarate metabolism; Fatty acid degradation; Purine metabolism; Alanine, aspartate and glutamate metabolism; Glycine, serine and threonine metabolism; Cysteine and methionine metabolism; Pyruvate metabolism; Carbon fixation by Calvin cycle; Vitamin B6 metabolism; Nitrogen metabolism
